Protoheme biosynthesis in Mucilaginibacter auburnensis

Class: Porphyrin-containing compound metabolism. Proteins placed by automatic annotation (unreviewed entries).

Sub-pathway: protoheme from protoporphyrin-IX
Step 1 of 1: protoporphyrin ferrochelatase (EC 4.98.1.1); coproporphyrin ferrochelatase (EC 4.99.1.9). Genes: hemH (CLV57_1000, A0A2H9VT88)
  heme b + 2 H(+) = protoporphyrin IX + Fe(2+) [RHEA:22584]
  Fe-coproporphyrin III + 2 H(+) = coproporphyrin III + Fe(2+) [RHEA:49572]
